Organism: Burkholderia plantarii. Proteins placed by automatic annotation (unreviewed entries).

Sub-pathway: 7,8-dihydroneopterin triphosphate from GTP
Step 1 of 1: GTP cyclohydrolase I (EC 3.5.4.16). Genes: folE1 (BGL_2c00760, A0A0B6S185), folE2 (BGL_2c17270, A0A0B6S5W1), folE2 (BGL_2c21440, A0A0B6SAA0)
  GTP + H2O = 7,8-dihydroneopterin 3'-triphosphate + formate + H(+) [RHEA:17473]

Pathway: 7,8-dihydroneopterin triphosphate biosynthesis (cofactor biosynthesis) in Burkholderia plantarii.
